One subsystem of EMBL GEMs Capnocytophaga canis CcD38, a genome-scale metabolic model of Capnocytophaga canis CcD38: 5 reactions and 4 genes.
The model file names no subsystems; reactions are grouped by the subsystem or pathway that their identifiers have in BiGG, VMH, KEGG or MetaCyc, so a group may be only a fragment of its pathway.

- H2O + 3'-AMP => Adenosine + Phosphate in the cytosol. 3  nucleotidase  3  AMP (EC 3.1.3.6), encoded by WP_042343874.1.
- H2O + 3'-cmp => Cytidine + Phosphate in the cytosol. 3  nucleotidase  3  cMP (EC 3.1.3.6), encoded by WP_042343874.1.
- ATP + Deoxycytidine => ADP + DCMP + H+ in the cytosol. Deoxycytidine kinase (EC 2.7.1.145, 2.7.1.213, 2.7.1.74), encoded by WP_042008797.1.
- ATP + Deoxyinosine => ADP + DIMP in the cytosol. Deoxyinosine kinase, encoded by folK.
- ATP + 2-(Formamido)-N1-(5-phospho-D-ribosyl)acetamidine => ADP + 5-amino-1-(5-phospho-D-ribosyl)imidazole + H+ + Phosphate in the cytosol. Phosphoribosylaminoimidazole synthetase (EC 6.3.3.1), encoded by WP_042344833.1.

Subsystem: Nucleotides and nucleic acids